Organism: Arabidopsis thaliana
Source: MapMan bin assignment (MapMan store resource 532)

Genes assigned to this bin (1):
- LpxA (bacterial transferase hexapeptide repeat-containing protein)

MapMan bin: Lipid metabolism > lipid-A biosynthesis > UDP-N-acetylglucosamine O-acyltransferase (LpxA)
Identifier: 5.6.1
Parent bin: Lipid metabolism > lipid-A biosynthesis
